Ubiquinone and other terpenoid-quinone biosynthesis - Haliotis rubra (blacklip abalone)
KEGG pathway hrj00130
Organism: Haliotis rubra (blacklip abalone) (Eukaryotes > Animals > other Protostomes > Mollusks)
Derived from the reference map by orthology, which does not show that the pathway is active here.
Class: Metabolism > Metabolism of cofactors and vitamins

Ubiquinone (UQ), also called coenzyme Q, and plastoquinone (PQ) are electron carriers in oxidative phosphorylation and photosynthesis, respectively. The quinoid nucleus of ubiquinone is derived from the shikimate pathway; 4-hydroxybenzoate is directly formed from chorismate in bacteria, while it can be formed from either chorismate or tyrosine in yeast. The following biosynthesis of terpenoid moiety involves reactions of prenylation, decarboxylation, and three hydroxylations alternating with three methylations. The order of these reactions are somewhat different between bacteria and yeast. Phylloquinone (vitamin K1), menaquinone (vitamin K2), and tocopherol (vitamin E) are fat-soluble vitamins. Phylloquinone is a compound present in all photosynthetic plants serving as a cofactor for photosystem I-mediated electron transport. Menaquinone is an obligatory component of the electron-transfer pathway in bacteria.

Ubiquinone biosynthesis, eukaryotes, 4-hydroxybenzoate + polyprenyl-PP => ubiquinone (module M00128, complete in this genome):
1) 4-Hydroxybenzoate + all-trans-Polyprenyl diphosphate => 4-Hydroxy-3-polyprenylbenzoate. all-trans-Polyprenyl diphosphate + 4-Hydroxybenzoate <=> 4-Hydroxy-3-polyprenylbenzoate + Diphosphate (R05000, EC 2.5.1.39). Catalysed by 4-hydroxybenzoate polyprenyltransferase: 124286074.
2) 4-Hydroxy-3-polyprenylbenzoate => 3,4-Dihydroxy-5-polyprenylbenzoate. 4-Hydroxy-3-polyprenylbenzoate + 2 Reduced [2Fe-2S] ferredoxin + Oxygen + 2 H+ <=> 3,4-Dihydroxy-5-polyprenylbenzoate + 2 Oxidized [2Fe-2S] ferredoxin + H2O (R08770, EC 1.14.15.45). Catalysed by 4-hydroxy-3-polyprenylbenzoate 5-hydroxylase / 2-methoxy-6-polyprenylphenol 4-hydroxylase: 124267155.
3) 3,4-Dihydroxy-5-polyprenylbenzoate => 3-Methoxy-4-hydroxy-5-polyprenylbenzoate. 3,4-Dihydroxy-5-polyprenylbenzoate + S-Adenosyl-L-methionine <=> 3-Methoxy-4-hydroxy-5-polyprenylbenzoate + S-Adenosyl-L-homocysteine (R08771, EC 2.1.1.114). Catalysed by polyprenyldihydroxybenzoate methyltransferase / 3-demethylubiquinol 3-O-methyltransferase: 124281716.
4) 3-Methoxy-4-hydroxy-5-polyprenylbenzoate => 2-Polyprenyl-6-methoxyphenol. 3-Methoxy-4-hydroxy-5-polyprenylbenzoate <=> 2-Polyprenyl-6-methoxyphenol + CO2 (R08772, EC 4.1.1.130). Catalysed by 4-hydroxy-3-methoxy-5-polyprenylbenzoate decarboxylase: 124269871.
5) 2-Polyprenyl-6-methoxyphenol => 2-Methoxy-6-all-trans-polyprenyl-1,4-benzoquinol. 2-Polyprenyl-6-methoxyphenol + 2 Reduced [2Fe-2S] ferredoxin + Oxygen + 2 H+ <=> 2-Methoxy-6-all-trans-polyprenyl-1,4-benzoquinol + 2 Oxidized [2Fe-2S] ferredoxin + H2O (R13426, EC 1.14.15.46). Catalysed by 4-hydroxy-3-polyprenylbenzoate 5-hydroxylase / 2-methoxy-6-polyprenylphenol 4-hydroxylase: 124267155.
6) 2-Methoxy-6-all-trans-polyprenyl-1,4-benzoquinol => 5-Methoxy-2-methyl-3-(all-trans-polyprenyl)benzene-1,4-diol. S-Adenosyl-L-methionine + 2-Methoxy-6-all-trans-polyprenyl-1,4-benzoquinol <=> S-Adenosyl-L-homocysteine + 5-Methoxy-2-methyl-3-(all-trans-polyprenyl)benzene-1,4-diol (R09737, EC 2.1.1.201). Catalysed by 2-methoxy-6-polyprenyl-1,4-benzoquinol methylase: 124264159.
7) 5-Methoxy-2-methyl-3-(all-trans-polyprenyl)benzene-1,4-diol <=> 2-Polyprenyl-3-methyl-6-methoxy-1,4-benzoquinone. Reaction R13456. No gene is listed for this step.
8) 2-Polyprenyl-3-methyl-6-methoxy-1,4-benzoquinone => 2-Polyprenyl-3-methyl-5-hydroxy-6-methoxy-1,4-benzoquinone. 2-Polyprenyl-3-methyl-6-methoxy-1,4-benzoquinone + NADH + Oxygen <=> 2-Polyprenyl-3-methyl-5-hydroxy-6-methoxy-1,4-benzoquinone + NAD+ + H2O (R13408, EC 1.14.13.253). Catalysed by 3-demethoxyubiquinone 3-hydroxylase (NADH): 124263798.
9) 2-Polyprenyl-3-methyl-5-hydroxy-6-methoxy-1,4-benzoquinone <=> Ubiquinone. 2-Polyprenyl-3-methyl-5-hydroxy-6-methoxy-1,4-benzoquinone + S-Adenosyl-L-methionine <=> Ubiquinone + S-Adenosyl-L-homocysteine (R08781, EC 2.1.1.64). Catalysed by polyprenyldihydroxybenzoate methyltransferase / 3-demethylubiquinol 3-O-methyltransferase: 124281716.

Further reactions:
* 5-Methoxy-2-methyl-3-(all-trans-polyprenyl)benzene-1,4-diol => 3-Demethylubiquinol. 5-Methoxy-2-methyl-3-(all-trans-polyprenyl)benzene-1,4-diol + Reduced acceptor + Oxygen <=> 3-Demethylubiquinol + Acceptor + H2O (R12067, EC 1.14.99.60). Catalysed by 3-demethoxyubiquinol 3-hydroxylase: 124263798.
* Phylloquinol => Vitamin K1 epoxide. Gla protein + Vitamin K1 epoxide + H2O <=> Gla protein precursor + Phylloquinol + CO2 + Oxygen (R05144, EC 4.1.1.90). Catalysed by vitamin K-dependent gamma-carboxylase: 124278444, 124281086.
* Vitamin K1 epoxide => Phylloquinone. Phylloquinone + Oxidized dithiothreitol + H2O <=> Vitamin K1 epoxide + Dithiothreitol (R03511, EC 1.17.4.4). Catalysed by vitamin-K-epoxide reductase (warfarin-sensitive): 124286966, 124286967.
* Phylloquinone => Phylloquinol. Phylloquinone + NADH + H+ <=> Phylloquinol + NAD+ (R03816, EC 1.6.5.2). Catalysed by NAD(P)H dehydrogenase (quinone): 124287961, 124273699, 124273781.
* Links 2-Polyprenyl-3-methyl-6-methoxy-1,4-benzoquinone and 2-Polyprenyl-3-methyl-5-hydroxy-6-methoxy-1,4-benzoquinone. 2-Polyprenyl-3-methyl-6-methoxy-1,4-benzoquinone + Reduced acceptor + Oxygen <=> 2-Polyprenyl-3-methyl-5-hydroxy-6-methoxy-1,4-benzoquinone + Acceptor + H2O (R08775, EC 1.14.13.-). Catalysed by 3-demethoxyubiquinol 3-hydroxylase: 124263798.
* Menaquinol => 2,3-Epoxymenaquinone. 2,3-Epoxymenaquinone + Gla protein + H2O <=> Menaquinol + Gla protein precursor + CO2 + Oxygen (R09991, EC 4.1.1.90). Catalysed by vitamin K-dependent gamma-carboxylase: 124278444, 124281086.
* 2,3-Epoxymenaquinone => Menaquinone. 2,3-Epoxymenaquinone + Dithiothreitol <=> Menaquinone + Oxidized dithiothreitol + H2O (R09992, EC 1.17.4.4). Catalysed by vitamin-K-epoxide reductase (warfarin-sensitive): 124286966, 124286967.
* Menaquinone => Menaquinol. Menaquinone + H+ + NADH <=> Menaquinol + NAD+ (R02964, EC 1.6.5.2). Catalysed by NAD(P)H dehydrogenase (quinone): 124287961, 124273699, 124273781.
* L-Tyrosine => 3-(4-Hydroxyphenyl)pyruvate. L-Tyrosine + 2-Oxoglutarate <=> 3-(4-Hydroxyphenyl)pyruvate + L-Glutamate (R00734, EC 2.6.1.5). Catalysed by tyrosine aminotransferase: 124292185.
* 3-(4-Hydroxyphenyl)pyruvate => Homogentisate. 3-(4-Hydroxyphenyl)pyruvate + Oxygen <=> Homogentisate + CO2 (R02521, EC 1.13.11.27). Catalysed by 4-hydroxyphenylpyruvate dioxygenase: 124271463.
* 4-Coumarate => p-Coumaroyl-CoA. ATP + 4-Coumarate + CoA <=> AMP + Diphosphate + p-Coumaroyl-CoA (R01616, EC 6.2.1.12). Catalysed by 4-coumarate--CoA ligase: 124287379, 124287394, 124258574, 124270699, 124283701, 124283702, 124262082.
* 2-Hexaprenyl-3-methyl-5-hydroxy-6-methoxy-1,4-benzoquinone => Ubiquinone. 2-Hexaprenyl-3-methyl-5-hydroxy-6-methoxy-1,4-benzoquinone + S-Adenosyl-L-methionine <=> Ubiquinone-6 + S-Adenosyl-L-homocysteine (R02175, EC 2.1.1.64). Catalysed by polyprenyldihydroxybenzoate methyltransferase / 3-demethylubiquinol 3-O-methyltransferase: 124281716.
* S-Adenosyl-L-methionine + 3-Demethylubiquinone-9 <=> S-Adenosyl-L-homocysteine + Ubiquinone-9 (R07235, EC 2.1.1.64). Catalysed by polyprenyldihydroxybenzoate methyltransferase / 3-demethylubiquinol 3-O-methyltransferase: 124281716.
* 2-Polyprenyl-6-methoxyphenol + Oxygen <=> 2-Polyprenyl-6-methoxy-1,4-benzoquinone + H2O (R08773, EC 1.14.13.-). Catalysed by 4-hydroxy-3-polyprenylbenzoate 5-hydroxylase / 2-methoxy-6-polyprenylphenol 4-hydroxylase: 124267155.
* 2-Polyprenyl-6-methoxy-1,4-benzoquinone + S-Adenosyl-L-methionine <=> 2-Polyprenyl-3-methyl-6-methoxy-1,4-benzoquinone + S-Adenosyl-L-homocysteine (R08774). Catalysed by 2-methoxy-6-polyprenyl-1,4-benzoquinol methylase: 124264159.

Modules complete in this genome:
* Ubiquinone biosynthesis, eukaryotes, 4-hydroxybenzoate + polyprenyl-PP => ubiquinone (M00128)
